Organism: Marixanthomonas SCSIO 43207, genome GCF_019904255.1 (Bacteroidota); 3 of 10 orthologous groups of one pathway present.

- AcoB, Pyruvate/2-oxoglutarate/acetoin dehydrogenase complex, dehydrogenase (E1) component, beta subunit (COG0022; EC 1.2.4.1): INR76_RS01975 (WP_223108996.1, 325 aa), INR76_RS06725 (WP_223109886.1, 715 aa), INR76_RS09715 (WP_223107717.1, 804 aa), INR76_RS10625 (WP_223107945.1, 668 aa)
- AceF, Pyruvate/2-oxoglutarate dehydrogenase complex, dihydrolipoamide acyltransferase (E2) component (COG0508; EC 2.3.1.12): INR76_RS02935 (WP_223109169.1, 414 aa), INR76_RS06720 (WP_255592882.1, 448 aa), INR76_RS06950 (WP_223107189.1, 562 aa), INR76_RS08045 (WP_223107396.1, 697 aa), INR76_RS08595 (WP_223107498.1, 439 aa)
- AcoA, TPP-dependent pyruvate or acetoin dehydrogenase subunit alpha (COG1071; EC 1.2.4.1): INR76_RS06725 (WP_223109886.1, 715 aa), INR76_RS06945 (WP_223107188.1, 332 aa), INR76_RS09715 (WP_223107717.1, 804 aa), INR76_RS10625 (WP_223107945.1, 668 aa)
Not found in this genome: PorA (COG0674), PorB (COG1013), PorG (COG1014), PorD (COG1144), PflD (COG1882), AceE (COG2609), PDC1 (COG3961)

Pathway or system: Pyruvate oxidation.
